FMN biosynthesis in Haliaeetus albicilla

Class: Cofactor biosynthesis. Proteins placed by automatic annotation (unreviewed entries).

Other members. Genes: Rfk_0 (HALALB_R01064, A0A7K7NGJ4), Rfk_1 (HALALB_R08921, A0A7K7NXE4)
